Pathway: Glycine, serine and threonine metabolism - Methyloligella sp. GL2
KEGG pathway metg00260
Organism: Methyloligella sp. GL2 (Prokaryotes > Bacteria > Alphaproteobacteria > Methyloligella)
Projected from a reference pathway through KEGG orthologs, so not all of it need apply to this organism.
Class: Metabolism > Amino acid metabolism

Serine is derived from 3-phospho-D-glycerate, an intermediate of glycolysis, and glycine is derived from serine. Threonine is an essential amino acid, which animals cannot synthesize. In bacteria and plants, threonine is derived from aspartate.

Threonine biosynthesis, aspartate => homoserine => threonine (module M00018, complete in this genome)
1. L-Aspartate => 4-Phospho-L-aspartate. ATP + L-Aspartate <=> ADP + 4-Phospho-L-aspartate (R00480, EC 2.7.2.4). Catalysed by aspartate kinase: HT051_03490, HT051_00280.
2. 4-Phospho-L-aspartate => L-Aspartate 4-semialdehyde. L-Aspartate 4-semialdehyde + Orthophosphate + NADP+ <=> 4-Phospho-L-aspartate + NADPH + H+ (R02291, EC 1.2.1.11). Catalysed by aspartate-semialdehyde dehydrogenase: HT051_02370.
3. L-Aspartate 4-semialdehyde <=> L-Homoserine. L-Homoserine + NAD+ <=> L-Aspartate 4-semialdehyde + NADH + H+ (R01773, EC 1.1.1.3). Catalysed by homoserine dehydrogenase: HT051_08985. Alternatively: L-Homoserine + NADP+ <=> L-Aspartate 4-semialdehyde + NADPH + H+ (R01775, EC 1.1.1.3). Catalysed by homoserine dehydrogenase: HT051_08985.
4. L-Homoserine => O-Phospho-L-homoserine. ATP + L-Homoserine <=> ADP + O-Phospho-L-homoserine (R01771, EC 2.7.1.39). Catalysed by homoserine kinase type II: thrB (HT051_13230).
5. O-Phospho-L-homoserine => L-Threonine. O-Phospho-L-homoserine + H2O <=> L-Threonine + Orthophosphate (R01466, EC 4.2.3.1). Catalysed by threonine synthase: HT051_13270.

Ectoine biosynthesis, aspartate => ectoine (module M00033, complete in this genome)
1. L-Aspartate => 4-Phospho-L-aspartate. Reaction R00480 (HT051_03490, HT051_00280), as in step 1 of module M00018.
2. 4-Phospho-L-aspartate => L-Aspartate 4-semialdehyde. Reaction R02291 (HT051_02370), as in step 2 of module M00018.
3. L-Aspartate 4-semialdehyde => L-2,4-Diaminobutanoate. L-Glutamate + L-Aspartate 4-semialdehyde <=> 2-Oxoglutarate + L-2,4-Diaminobutanoate (R06977, EC 2.6.1.76). Catalysed by diaminobutyrate-2-oxoglutarate transaminase: HT051_11945, ectB (HT051_00290).
4. L-2,4-Diaminobutanoate => N(gamma)-Acetyldiaminobutyrate. L-2,4-Diaminobutanoate + Acetyl-CoA <=> N(gamma)-Acetyldiaminobutyrate + CoA (R06978, EC 2.3.1.178). Catalysed by L-2,4-diaminobutyric acid acetyltransferase: ectA (HT051_00295).
5. N(gamma)-Acetyldiaminobutyrate => Ectoine. N(gamma)-Acetyldiaminobutyrate <=> H2O + Ectoine (R06979, EC 4.2.1.108). Catalysed by L-ectoine synthase: HT051_00285.

Betaine biosynthesis, choline => betaine (module M00555, complete in this genome)
1. Choline => Betaine aldehyde. Choline + Acceptor <=> Betaine aldehyde + Reduced acceptor (R01025, EC 1.1.99.1). Catalysed by choline dehydrogenase: HT051_03880.
2. Betaine aldehyde => Betaine. Betaine aldehyde + NAD+ + H2O <=> Betaine + NADH + 2 H+ (R02565, EC 1.2.1.8). Catalysed by betaine-aldehyde dehydrogenase: HT051_03920. Alternatively: Betaine aldehyde + NADP+ + H2O <=> Betaine + NADPH + 2 H+ (R02566, EC 1.2.1.8). Catalysed by betaine-aldehyde dehydrogenase: HT051_03920.

Serine biosynthesis, glycerate-3P => serine (module M00020, partly present)
1. 3-Phospho-D-glycerate <=> 3-Phosphonooxypyruvate. Reaction R01513. No gene is listed for this step.
2. 3-Phosphonooxypyruvate <=> O-Phospho-L-serine. O-Phospho-L-serine + 2-Oxoglutarate <=> 3-Phosphonooxypyruvate + L-Glutamate (R04173, EC 2.6.1.52). Catalysed by phosphoserine aminotransferase: HT051_04890.
3. O-Phospho-L-serine => L-Serine. O-Phospho-L-serine + H2O <=> L-Serine + Orthophosphate (R00582, EC 3.1.3.3). Catalysed by phosphoserine phosphatase: HT051_05435.

Glycine cleavage system (module M00621, partly present)
1. Glycine + Lipoylprotein => [Protein]-S8-aminomethyldihydrolipoyllysine + CO2. Reaction R03425. No gene is listed for this step.
2. [Protein]-S8-aminomethyldihydrolipoyllysine + Tetrahydrofolate <=> Dihydrolipoylprotein + 5,10-Methylenetetrahydrofolate + Ammonia (R04125, EC 2.1.2.10). Catalysed by glycine cleavage system T protein (aminomethyltransferase): HT051_12805.
3. Dihydrolipoylprotein => Lipoylprotein. Dihydrolipoylprotein + NAD+ <=> Lipoylprotein + NADH + H+ (R03815, EC 1.8.1.4). Catalysed by dihydrolipoyl dehydrogenase: HT051_02240, lpdA (HT051_05155).
4. From the substrate of step 2: Glycine + Tetrahydrofolate => Ammonia + 5,10-Methylenetetrahydrofolate. Glycine + Tetrahydrofolate + NAD+ <=> 5,10-Methylenetetrahydrofolate + Ammonia + CO2 + NADH + H+ (R01221, EC 1.4.1.27). Catalysed by dihydrolipoyl dehydrogenase: HT051_02240, lpdA; glycine cleavage system T protein (aminomethyltransferase): HT051_12805.

Further reactions
- Glycine <=> L-Serine. 5,10-Methylenetetrahydrofolate + Glycine + H2O <=> Tetrahydrofolate + L-Serine (R00945, EC 2.1.2.1). Catalysed by glycine hydroxymethyltransferase: HT051_09170.
- L-Serine => Pyruvate. L-Serine <=> Pyruvate + Ammonia (R00220, EC 4.3.1.17). Catalysed by L-serine dehydratase: HT051_14060.
- Aminoacetone => Methylglyoxal. Aminoacetone + H2O + Oxygen <=> Methylglyoxal + Ammonia + Hydrogen peroxide (R02529, EC 1.4.3.21). Catalysed by primary-amine oxidase: HT051_11960.
- Glycine <=> Glyoxylate. Glycine + 2-Oxoglutarate <=> Glyoxylate + L-Glutamate (R00372, EC 2.6.1.44). Catalysed by alanine-glyoxylate transaminase / serine-glyoxylate transaminase / serine-pyruvate transaminase: HT051_02810.
- Glycine => 5-Aminolevulinate. Succinyl-CoA + Glycine <=> 5-Aminolevulinate + CoA + CO2 (R00830, EC 2.3.1.37). Catalysed by 5-aminolevulinate synthase: hemA (HT051_09175).
- L-Serine <=> Hydroxypyruvate. L-Serine + Pyruvate <=> Hydroxypyruvate + L-Alanine (R00585, EC 2.6.1.51). Catalysed by alanine-glyoxylate transaminase / serine-glyoxylate transaminase / serine-pyruvate transaminase: HT051_02810.
- L-Serine <=> Glycine. L-Serine + Glyoxylate <=> Hydroxypyruvate + Glycine (R00588, EC 2.6.1.45). Catalysed by alanine-glyoxylate transaminase / serine-glyoxylate transaminase / serine-pyruvate transaminase: HT051_02810.
- L-Serine => Phosphatidylserine. CDP-diacylglycerol + L-Serine <=> CMP + Phosphatidylserine (R01800, EC 2.7.8.8). Catalysed by CDP-diacylglycerol---serine O-phosphatidyltransferase: pssA (HT051_06895).
- L-Serine => L-Tryptophan. L-Serine + Indoleglycerol phosphate <=> L-Tryptophan + D-Glyceraldehyde 3-phosphate + H2O (R02722, EC 4.2.1.20). Catalysed by tryptophan synthase alpha chain: HT051_00465; tryptophan synthase beta chain: trpB (HT051_00470).
- D-Glycerate <=> Hydroxypyruvate. D-Glycerate + NAD+ <=> Hydroxypyruvate + NADH + H+ (R01388, EC 1.1.1.29). Catalysed by glycerate dehydrogenase: HT051_02815.
- D-Glycerate => 2-Phospho-D-glycerate. D-Glycerate + ATP <=> 2-Phospho-D-glycerate + ADP (R08572, EC 2.7.1.165). Catalysed by glycerate 2-kinase: HT051_02800.
- 2-Phospho-D-glycerate <=> 3-Phospho-D-glycerate (R01518, EC 5.4.2.11). Catalysed by 2,3-bisphosphoglycerate-dependent phosphoglycerate mutase: HT051_01835.

Compounds on the reference map, across all species
CO2; Ammonia; Pyruvate; Glycine; Glyoxylate; L-Aspartate; L-Serine; L-Tryptophan; L-Cysteine; Tetrahydrofolate; 2-Oxobutanoate; Choline; 5,10-Methylenetetrahydrofolate; Hydroxypyruvate; L-Threonine; 3-Phospho-D-glycerate; Sarcosine; D-Glycerate; L-Homoserine; Creatine; 5-Aminolevulinate; L-Aspartate 4-semialdehyde; Methylglyoxal; Betaine aldehyde; Guanidinoacetate; 2-Phospho-D-glycerate; Betaine; D-Serine; 1,3-Diaminopropane; O-Phospho-L-serine; N,N-Dimethylglycine; O-Phospho-L-homoserine; [Protein]-S8-aminomethyldihydrolipoyllysine; Aminoacetone; Lipoylprotein; L-Cystathionine; Phosphatidylserine; Dihydrolipoylprotein; 4-Phospho-L-aspartate; (R)-1-Aminopropan-2-ol; 3-Phosphonooxypyruvate; L-2,4-Diaminobutanoate; L-2-Amino-3-oxobutanoic acid; L-Allothreonine; Ectoine; N(gamma)-Acetyldiaminobutyrate; 5-Hydroxyectoine; N(alpha)-Acetyl-L-2,4-diaminobutyrate

Modules complete in this genome
- Ectoine biosynthesis, aspartate => ectoine (M00033)
- Threonine biosynthesis, aspartate => homoserine => threonine (M00018)
- Betaine biosynthesis, choline => betaine (M00555)

Related pathways
- Glycolysis / Gluconeogenesis; Citrate cycle (TCA cycle); Purine metabolism; Alanine, aspartate and glutamate metabolism; Cysteine and methionine metabolism; Valine, leucine and isoleucine biosynthesis; Lysine biosynthesis; Arginine and proline metabolism; Cyanoamino acid metabolism; D-Amino acid metabolism; Glycerophospholipid metabolism; Pyruvate metabolism; Glyoxylate and dicarboxylate metabolism; Propanoate metabolism; Methane metabolism; Porphyrin metabolism; Sulfur metabolism
